# M569_00669 targets

Organism: Genlisea aurea
Source: PlantRegMap
Method: promoter scan with the factor's binding motif, no further support

Genes with the motif in their promoter (1214):
M569_13261, M569_01656, M569_11472, M569_01028, M569_16224, M569_05172, M569_09413, M569_02018, M569_09847, M569_01127, M569_03041, M569_17057, M569_16615, M569_09763, M569_15444, M569_00148, M569_07559, M569_03350, M569_16521, M569_04371, M569_11025, M569_03425, M569_14574, M569_17376, M569_12059,
M569_08328, M569_16671, M569_08886, M569_16673, M569_03585, M569_08101, M569_13500, M569_10926, M569_04561, M569_17392, M569_15573, M569_02230, M569_10674, M569_05094, M569_07408, M569_01967, M569_11034, M569_13915, M569_08952, M569_05431, M569_10271, M569_02427, M569_14152, M569_12452, M569_06797,
M569_08977, M569_12224, M569_14074, M569_10146, M569_07448, M569_17262, M569_02399, M569_13405, M569_13142, M569_03294, M569_09437, M569_08864, M569_05598, M569_04898, M569_00029, M569_04190, M569_10072, M569_04832, M569_06669, M569_00567, M569_05381, M569_14351, M569_01585, M569_15108, M569_14556,
M569_07172, M569_17431, M569_00626, M569_11153, M569_07376, M569_01663, M569_03699, M569_08334, M569_00197, M569_15504, M569_13813, M569_09121, M569_11708, M569_01148, M569_09250, M569_10848, M569_05324, M569_04585, M569_07481, M569_00615, M569_11543, M569_11276, M569_03226, M569_05180, M569_01164,
M569_16157, M569_13735, M569_13268, M569_08755, M569_11359, M569_16070, M569_04267, M569_12618, M569_17096, M569_00219, M569_12574, M569_04963, M569_05497, M569_09579, M569_11803, M569_16161, M569_03996, M569_01198, M569_15828, M569_05838, M569_08883, M569_05167, M569_11661, M569_03690, M569_14621,
M569_07597, M569_17615, M569_06579, M569_01690, M569_06562, M569_14173, M569_09538, M569_14222, M569_02452, M569_11623, M569_09424, M569_00372, M569_10493, M569_03475, M569_16311, M569_07399, M569_04952, M569_01969, M569_10378, M569_03548, M569_14266, M569_16148, M569_02420, M569_08172, M569_01874,
M569_07510, M569_00675, M569_04108, M569_09708, M569_10453, M569_12496, M569_07706, M569_04379, M569_00189, M569_07276, M569_08846, M569_04146, M569_08250, M569_15604, M569_09395, M569_02288, M569_02316, M569_09751, M569_06917, M569_06563, M569_15262, M569_07246, M569_09111, M569_14047, M569_09905,
M569_15675, M569_02239, M569_13958, M569_15974, M569_06441, M569_05597, M569_13080, M569_05821, M569_10203, M569_10239, M569_08111, M569_14111, M569_11714, M569_04669, M569_04167, M569_01005, M569_04123, M569_11292, M569_11274, M569_16534, M569_03577, M569_12378, M569_02251, M569_09477, M569_15977,
M569_05883, M569_07368, M569_03266, M569_05716, M569_10607, M569_17217, M569_09271, M569_12120, M569_08360, M569_16578, M569_03999, M569_06891, M569_00941, M569_17302, M569_15367, M569_08617, M569_05035, M569_09293, M569_12760, M569_07756, M569_16571, M569_11681, M569_03680, M569_15599, M569_10702,
M569_02265, M569_05760, M569_02729, M569_08335, M569_02616, M569_06614, M569_15460, M569_08285, M569_10030, M569_07965, M569_08685, M569_15105, M569_09665, M569_13111, M569_12171, M569_13739, M569_14583, M569_08129, M569_10608, M569_00089, M569_13795, M569_13010, M569_04705, M569_11624, M569_06312,
M569_14919, M569_15036, M569_05708, M569_08349, M569_14312, M569_05232, M569_15958, M569_01667, M569_08894, M569_12481, M569_13648, M569_15237, M569_09631, M569_06524, M569_05620, M569_12857, M569_03941, M569_01096, M569_07763, M569_03736, M569_05946, M569_09082, M569_02793, M569_12665, M569_03136,
M569_02009, M569_06472, M569_05251, M569_00642, M569_11219, M569_16818, M569_10803, M569_10144, M569_06360, M569_14444, M569_15487, M569_10150, M569_03854, M569_14691, M569_08769, M569_07814, M569_15616, M569_09529, M569_00534, M569_05008, M569_00904, M569_16223, M569_02531, M569_08405, M569_03654,
M569_17355, M569_04927, M569_06016, M569_01819, M569_12449, M569_15187, M569_06869, M569_15846, M569_07865, M569_04137, M569_11038, M569_09414, M569_02039, M569_05629, M569_08484, M569_00718, M569_15565, M569_00335, M569_08556, M569_06972, M569_02231, M569_07013, M569_11568, M569_10457, M569_09463,
M569_16140, M569_16069, M569_15715, M569_04473, M569_08459, M569_06699, M569_08205, M569_13858, M569_06050, M569_14408, M569_01911, M569_14252, M569_16039, M569_14243, M569_02644, M569_17305, M569_13870, M569_03039, M569_04512, M569_05602, M569_01411, M569_15994, M569_10329, M569_04346, M569_07021,
M569_09880, M569_02477, M569_15695, M569_02506, M569_07609, M569_09932, M569_16401, M569_07837, M569_14515, M569_17318, M569_12777, M569_00551, M569_12235, M569_09306, M569_15245, M569_11083, M569_10724, M569_04540, M569_01107, M569_03903, M569_01457, M569_09066, M569_04042, M569_09137, M569_09499,
M569_04383, M569_17629, M569_06725, M569_16936, M569_09344, M569_17553, M569_03609, M569_06643, M569_07666, M569_11914, M569_03189, M569_11162, M569_10854, M569_02317, M569_00658, M569_02062, M569_03870, M569_10587, M569_05076, M569_14020, M569_07967, M569_15096, M569_15632, M569_14720, M569_13312,
M569_07005, M569_14198, M569_07788, M569_01533, M569_04925, M569_01870, M569_15389, M569_12222, M569_06292, M569_16434, M569_10975, M569_07041, M569_01362, M569_12200, M569_05811, M569_07209, M569_12043, M569_17390, M569_09374, M569_12029, M569_14438, M569_07676, M569_10295, M569_11125, M569_08850,
M569_17123, M569_07565, M569_07921, M569_17120, M569_08210, M569_02417, M569_15416, M569_01783, M569_09190, M569_12955, M569_01733, M569_01686, M569_11715, M569_17056, M569_11102, M569_09139, M569_14819, M569_10729, M569_04579, M569_16880, M569_08849, M569_03638, M569_12026, M569_07231, M569_01244,
M569_07445, M569_06083, M569_02994, M569_16806, M569_14914, M569_01796, M569_04749, M569_08507, M569_05610, M569_05828, M569_08777, M569_10288, M569_13679, M569_14106, M569_13143, M569_04694, M569_14443, M569_00743, M569_07892, M569_07554, M569_09403, M569_01571, M569_05576, M569_01678, M569_17113,
M569_02271, M569_12470, M569_02844, M569_12028, M569_15841, M569_05385, M569_15734, M569_14690, M569_06771, M569_10913, M569_07201, M569_15729, M569_00631, M569_13633, M569_11425, M569_02301, M569_14686, M569_06583, M569_17175, M569_14539, M569_01942, M569_13597, M569_15034, M569_02761, M569_02643,
M569_04505, M569_12704, M569_16108, M569_02047, M569_11397, M569_01372, M569_06313, M569_04537, M569_04611, M569_08645, M569_11698, M569_04816, M569_14575, M569_08089, M569_07126, M569_16607, M569_02458, M569_09746, M569_10722, M569_01704, M569_12023, M569_07985, M569_11747, M569_16071, M569_01302,
M569_09787, M569_08800, M569_17751, M569_14469, M569_10081, M569_07821, M569_06788, M569_11455, M569_06571, M569_07656, M569_09683, M569_00802, M569_12967, M569_13415, M569_11085, M569_08004, M569_12615, M569_00303, M569_16306, M569_15131, M569_15075, M569_04110, M569_09915, M569_12436, M569_03142,
M569_15094, M569_11024, M569_15009, M569_03243, M569_00140, M569_09397, M569_07371, M569_06105, M569_09332, M569_12980, M569_08559, M569_02904, M569_15947, M569_16949, M569_09237, M569_14232, M569_14465, M569_13806, M569_07669, M569_12263, M569_01518, M569_09748, M569_05195, M569_12577, M569_05453,
M569_07935, M569_14836, M569_13332, M569_17454, M569_08776, M569_01238, M569_06060, M569_12359, M569_00803, M569_00694, M569_15302, M569_15576, M569_04098, M569_05200, M569_09434, M569_11414, M569_11875, M569_01218, M569_07915, M569_08486, M569_02401, M569_07070, M569_15269, M569_04668, M569_10637,
M569_02627, M569_15319, M569_14142, M569_06121, M569_11936, M569_10492, M569_05471, M569_17168, M569_09034, M569_10424, M569_17422, M569_01532, M569_02647, M569_13506, M569_14359, M569_02479, M569_10400, M569_04212, M569_05787, M569_10191, M569_13990, M569_14093, M569_13013, M569_02661, M569_05774,
M569_06810, M569_16975, M569_11680, M569_09396, M569_05987, M569_07050, M569_09356, M569_02161, M569_13366, M569_17256, M569_05079, M569_13206, M569_09612, M569_12126, M569_11167, M569_08140, M569_05273, M569_02393, M569_05484, M569_01082, M569_14411, M569_06037, M569_15425, M569_08711, M569_00318,
M569_06943, M569_02863, M569_00533, M569_04677, M569_07091, M569_13408, M569_05658, M569_06076, M569_14957, M569_06322, M569_09510, M569_11890, M569_06829, M569_01384, M569_08381, M569_12624, M569_16413, M569_11213, M569_15588, M569_11625, M569_03268, M569_07210, M569_05215, M569_00464, M569_07560,
M569_16887, M569_05328, M569_08443, M569_16346, M569_09226, M569_04600, M569_02291, M569_14615, M569_03072, M569_16939, M569_06836, M569_10367, M569_07270, M569_13536, M569_03492, M569_05016, M569_01616, M569_03257, M569_09702, M569_09447, M569_04918, M569_00522, M569_04653, M569_08333, M569_07056,
M569_14774, M569_00702, M569_09791, M569_03516, M569_16236, M569_00217, M569_10579, M569_02402, M569_12538, M569_04000, M569_13805, M569_00956, M569_10407, M569_11793, M569_10726, M569_06599, M569_04802, M569_17657, M569_10180, M569_15529, M569_06746, M569_13740, M569_01018, M569_03826, M569_14068,
M569_07414, M569_13779, M569_15587, M569_12772, M569_17382, M569_11473, M569_12606, M569_09008, M569_06682, M569_02880, M569_12528, M569_07054, M569_12781, M569_10545, M569_15147, M569_09333, M569_16189, M569_10366, M569_13353, M569_16947, M569_14581, M569_15130, M569_07483, M569_15161, M569_00455,
M569_03496, M569_09134, M569_10369, M569_15547, M569_11427, M569_12045, M569_00461, M569_00517, M569_04730, M569_01395, M569_01762, M569_04727, M569_13175, M569_11654, M569_05313, M569_17040, M569_01304, M569_04598, M569_13905, M569_05871, M569_16060, M569_12680, M569_12180, M569_11199, M569_03351,
M569_09798, M569_09926, M569_09124, M569_12799, M569_07568, M569_04807, M569_17255, M569_14565, M569_04372, M569_10546, M569_04763, M569_03381, M569_05543, M569_08671, M569_02876, M569_05429, M569_15242, M569_03900, M569_02818, M569_08016, M569_14753, M569_01060, M569_00783, M569_15890, M569_11398,
M569_12602, M569_07881, M569_06974, M569_00333, M569_06779, M569_15682, M569_05873, M569_15256, M569_05520, M569_11434, M569_04555, M569_17606, M569_06332, M569_15813, M569_07213, M569_15887, M569_16840, M569_01398, M569_15194, M569_02918, M569_06773, M569_09957, M569_02691, M569_14055, M569_04770,
M569_11775, M569_17476, M569_05904, M569_09574, M569_10290, M569_03379, M569_12509, M569_02540, M569_05664, M569_15132, M569_04035, M569_13668, M569_08295, M569_14969, M569_15188, M569_09514, M569_12058, M569_13909, M569_10069, M569_01088, M569_04857, M569_13871, M569_12506, M569_17041, M569_15803,
M569_05742, M569_00656, M569_01536, M569_13122, M569_08602, M569_17461, M569_01602, M569_01373, M569_05603, M569_09409, M569_14472, M569_00661, M569_11184, M569_03843, M569_15175, M569_10195, M569_12336, M569_11226, M569_05989, M569_03645, M569_05405, M569_13632, M569_04290, M569_08527, M569_16723,
M569_16749, M569_07767, M569_02416, M569_15273, M569_16341, M569_03187, M569_01735, M569_12941, M569_09402, M569_03146, M569_03608, M569_06059, M569_11636, M569_00192, M569_03198, M569_02050, M569_12041, M569_00841, M569_06763, M569_01151, M569_03847, M569_10458, M569_13758, M569_01341, M569_07539,
M569_15585, M569_09537, M569_17310, M569_12966, M569_05296, M569_02282, M569_10727, M569_05575, M569_17029, M569_04973, M569_05665, M569_02767, M569_16405, M569_09094, M569_14580, M569_09710, M569_08474, M569_03659, M569_08399, M569_06526, M569_13399, M569_10863, M569_14176, M569_04859, M569_03073,
M569_10105, M569_14576, M569_12965, M569_05853, M569_03493, M569_11616, M569_05160, M569_16353, M569_02362, M569_11020, M569_05089, M569_15126, M569_11328, M569_17143, M569_03349, M569_02877, M569_13440, M569_13561, M569_04649, M569_07620, M569_13855, M569_01382, M569_09051, M569_14679, M569_07405,
M569_16425, M569_00236, M569_13839, M569_09120, M569_16235, M569_08807, M569_15356, M569_05224, M569_17182, M569_10510, M569_07302, M569_12584, M569_00448, M569_15809, M569_03212, M569_13217, M569_11195, M569_07904, M569_10128, M569_11413, M569_11915, M569_13883, M569_13533, M569_11338, M569_06805,
M569_04956, M569_02272, M569_03974, M569_09448, M569_07934, M569_07069, M569_08953, M569_09023, M569_05882, M569_05802, M569_10160, M569_08483, M569_06666, M569_10619, M569_01095, M569_13077, M569_00405, M569_15520, M569_05962, M569_16402, M569_11135, M569_06655, M569_06065, M569_10714, M569_01945,
M569_17008, M569_13110, M569_00377, M569_11403, M569_01212, M569_15908, M569_08118, M569_11771, M569_16304, M569_13179, M569_07659, M569_16985, M569_10189, M569_12985, M569_03708, M569_10177, M569_07312, M569_15923, M569_17564, M569_04544, M569_12137, M569_15885, M569_14256, M569_09415, M569_16608,
M569_02873, M569_12337, M569_06361, M569_06119, M569_13209, M569_02748, M569_03077, M569_14056, M569_13888, M569_10398, M569_12690, M569_15415, M569_09614, M569_17242, M569_12571, M569_03040, M569_13647, M569_10686, M569_09367, M569_16888, M569_06647, M569_02552, M569_11237, M569_06241, M569_11396,
M569_00857, M569_15823, M569_05187, M569_02640, M569_11728, M569_11319, M569_01712, M569_16342, M569_13357, M569_09852, M569_00628, M569_14213, M569_16799, M569_08714, M569_15601, M569_14832, M569_13733, M569_12570, M569_02225, M569_06858, M569_10552, M569_01582, M569_11021, M569_03742, M569_02803,
M569_05499, M569_16150, M569_15827, M569_17160, M569_00241, M569_06057, M569_15762, M569_05197, M569_12544, M569_05088, M569_05257, M569_12157, M569_07880, M569_13742, M569_17482, M569_14635, M569_10272, M569_07684, M569_12480, M569_05718, M569_04801, M569_00975, M569_11844, M569_03695, M569_17066,
M569_10201, M569_01657, M569_08884, M569_15929, M569_06061, M569_07783, M569_05689, M569_14790, M569_14498, M569_07188, M569_15412, M569_12734, M569_13775, M569_08700, M569_15562, M569_09186, M569_06890, M569_15566, M569_17539, M569_00982, M569_03215, M569_09730, M569_16141, M569_05098, M569_01272,
M569_08908, M569_13741, M569_09368, M569_07817, M569_04701, M569_08345, M569_02654, M569_11092, M569_01537, M569_11054, M569_10386, M569_10712, M569_05059, M569_02865, M569_00796, M569_05327, M569_01702, M569_07299, M569_10521, M569_12815, M569_08217, M569_04708, M569_07156, M569_08753, M569_16109,
M569_16214, M569_02133, M569_14645, M569_03400, M569_04690, M569_03313, M569_09300, M569_05897, M569_10390, M569_10497, M569_05433, M569_08802, M569_02236, M569_12927, M569_14005, M569_03374, M569_10793, M569_08791, M569_10922, M569_08941, M569_14497, M569_06190, M569_04451, M569_06969, M569_14668,
M569_12755, M569_03985, M569_04089, M569_12870, M569_06870, M569_17643, M569_02624, M569_12673, M569_06770, M569_17361, M569_04457, M569_17578, M569_14569, M569_13446, M569_03783, M569_09194, M569_16396, M569_16477, M569_01376, M569_13513, M569_13881, M569_09289, M569_15233, M569_06923, M569_14125,
M569_02406, M569_15552, M569_12381, M569_08730, M569_03540, M569_10796, M569_09749, M569_06528, M569_11631, M569_08387, M569_02620, M569_04429, M569_01370, M569_11375
